Carbohydrates and related molecules in Gordonia paraffinivorans NBRC 108238
Subsystem of EMBL GEMs Gordonia paraffinivorans NBRC 108238, a genome-scale metabolic model of Gordonia paraffinivorans NBRC 108238. It holds 7 reactions and 2 genes.
The model file names no subsystems; reactions are grouped by the subsystem or pathway that their identifiers have in BiGG, VMH, KEGG or MetaCyc, so a group may be only a fragment of its pathway.

reaction | equation | compartment | EC | gene rule | PMID
ALDD3: Aldehyde dehydrogenase  propanal  NAD | H2O + NAD+ + Propanal → 2 H+ + NADH + Propionate (n-C3:0) | cytosol | - | WP_006899319.1 | -
ALDD31_1: Aldehyde dehydrogenase  aminoacetaldehyde  NAD | H2O + NAD+ + Aminoacetaldehyde → Glycine + H+ + NADH | cytosol | - | WP_006899319.1 | -
ALDD6: Aldehyde dehydrogenase  hexanal  NAD | H2O + NAD+ + Hexanal → 2 H+ + Hexanoate (n-C6:0) + NADH | cytosol | 1.2.1.3, 1.2.1.36, 1.2.1.48 | WP_006899319.1 | -
BG_CELLB: Beta glucosidase  cellobiose | H2O + Cellobiose → 2 D-Glucose | extracellular space | 3.2.1.21, 3.2.1.74 | WP_006902525.1 | -
BG_MADG: Beta glucosidase  methyl alpha D glucoside | H2O + Alpha Methyl D glucoside → D-Glucose + Methanol | extracellular space | 3.2.1.21 | WP_006902525.1 | -
BG_MBDG: Beta glucosidase | H2O + Beta Methylglucoside → D-Glucose + Methanol | extracellular space | 3.2.1.21 | WP_006902525.1 | -
PGMT_B: B phosphoglucomutase | Beta D glucose 6 phosphate ⇌ Beta D Glucose 1 phosphate | cytosol | 5.4.2.6 | - | -

Genes: WP_006899319.1, WP_006902525.1